Protein biosynthesis > organelle machinery > plastidial ribosome > large ribosomal subunit proteome > component psRPL29
Eragrostis curvula, MapMan bin assignment (PLAZA 5.0)

Identifier: 17.7.2.1.25
Parent bin: Protein biosynthesis > organelle machinery > plastidial ribosome > large ribosomal subunit proteome

Genes assigned to this bin (1):
- EJB05_20095
